Organism: Altererythrobacter epoxidivorans. Proteins placed by automatic annotation (unreviewed entries).

Member: dTDP-4-dehydrorhamnose 3,5-epimerase (EC 5.1.3.13). Genes: AMC99_02602 (A0A0M4MXY0)
  dTDP-4-dehydro-6-deoxy-alpha-D-glucose = dTDP-4-dehydro-beta-L-rhamnose [RHEA:16969]
Member: dTDP-4-dehydrorhamnose reductase (EC 1.1.1.133). Genes: AMC99_02600 (A0A0M4MA79)
  dTDP-beta-L-rhamnose + NADP(+) = dTDP-4-dehydro-beta-L-rhamnose + NADPH + H(+) [RHEA:21796]

Pathway: dTDP-L-rhamnose biosynthesis (carbohydrate biosynthesis) in Altererythrobacter epoxidivorans.
